One subsystem of EMBL GEMs Lentzea kentuckyensis NRRL B 24416, a genome-scale metabolic model of Lentzea kentuckyensis NRRL B 24416: 6 reactions and 7 genes.
The model file names no subsystems; reactions are grouped by the subsystem or pathway that their identifiers have in BiGG, VMH, KEGG or MetaCyc, so a group may be only a fragment of its pathway.

- Acetyl-CoA + Glyoxylate + H2O → CoA + H+ + L-Malate in the cytosol. Malate synthase (EC 2.3.3.9), encoded by WP_086663408.1.
- L-Malate + NAD+ → CO2 + NADH + Pyruvate in the cytosol. Malic enzyme (NAD) (EC 1.1.1.39), encoded by WP_086660791.1.
- L-Malate + NADP+ → CO2 + NADPH + Pyruvate in the cytosol. Malic enzyme (NADP) (EC 1.1.1.40), encoded by WP_086660791.1 or WP_086662627.1.
- H2O + Diphosphate → H+ + 2 Phosphate in the cytosol. Inorganic diphosphatase (EC 3.6.1.1), encoded by WP_086661152.1 or WP_086662896.1 or WP_086664472.1.
- H2O + Inorganic triphosphate → H+ + Phosphate + Diphosphate in the cytosol. Inorganic triphosphatase (EC 3.6.1.25), encoded by WP_086661152.1 or WP_086662896.1.
- ATP + Oxaloacetate → ADP + CO2 + Phosphoenolpyruvate in the cytosol. Phosphoenolpyruvate carboxykinase (EC 4.1.1.49), encoded by WP_086661421.1.

Genes: WP_086663408.1, WP_086660791.1, WP_086662627.1, WP_086661152.1, WP_086662896.1, WP_086664472.1, WP_086661421.1

Subsystem: Anaplerotic Reactions